Pentose phosphate pathway in unclassified Muribaculaceae (metagenomic species pangenome msp_1830)
Subsystem of Gut microbiome atlas model msp_1830, a genome-scale metabolic model of unclassified Muribaculaceae (metagenomic species pangenome msp_1830). It holds 13 reactions.
The model file names no subsystems; reactions are grouped by the subsystem or pathway that their identifiers have in BiGG, VMH, KEGG or MetaCyc, so a group may be only a fragment of its pathway.

- ATP + D-Ribose => ADP + ribose-5-phosphate in the cytosol. ATP:D-ribose 5-phosphotransferase (EC 2.7.1.15), no gene assigned.
- ATP + ribose-5-phosphate => AMP + PRPP in the cytosol. ATP:D-ribose-5-phosphate pyrophosphotransferase (EC 2.7.6.1), no gene assigned.
- ribose-5-phosphate <=> D-Ribulose5-phosphate in the cytosol. D-Ribose-5-phosphate ketol-isomerase (EC 5.3.1.6), no gene assigned.
- D-Ribulose5-phosphate <=> D-Xylulose5-phosphate in the cytosol. D-Ribulose-5-phosphate 3-epimerase (EC 5.1.3.1), no gene assigned.
- Ribose 1-phosphate <=> ribose-5-phosphate in the cytosol. D-Ribose 1,5-phosphomutase (EC 5.4.2.2, 5.4.2.7), no gene assigned.
- NADP + beta-D-Glucose 6-phosphate <=> NADPH + H+ + 6-phospho-D-glucono-1-5-lactone in the cytosol. beta-D-Glucose-6-phosphate:NADP+ 1-oxoreductase (EC 1.1.1.49), no gene assigned.
- H2O + 6-phospho-D-glucono-1-5-lactone => H+ + 6-Phospho-D-gluconate in the cytosol. 6-Phospho-D-glucono-1,5-lactone lactonohydrolase (EC 3.1.1.31), no gene assigned.
- deoxyribose-1-phosphate <=> deoxyribose-5-phosphate in the cytosol. 2-Deoxy-D-ribose 1-phosphate 1,5-phosphomutase (EC 5.4.2.7), no gene assigned.
- deoxyribose-5-phosphate <=> Acetaldehyde + Glyceraldehyde3-phosphate in the cytosol. 2-Deoxy-D-ribose-5-phosphate acetaldehyde-lyase (EC 4.1.2.4), no gene assigned.
- Glyceraldehyde3-phosphate + Sedoheptulose7-phosphate => ribose-5-phosphate + D-Xylulose5-phosphate in the cytosol. Sedoheptulose-7-phosphate:D-glyceraldehyde-3-phosphate (EC 2.2.1.1), no gene assigned.
- Glyceraldehyde3-phosphate + Sedoheptulose7-phosphate <=> D-fructose-6-phosphate + D-Erythrose4-phosphate in the cytosol. Sedoheptulose-7-phosphate:D-glyceraldehyde-3-phosphate (EC 2.2.1.2), no gene assigned.
- ADP + deoxyribose-5-phosphate <=> ATP + Thyminose in the cytosol. Deoxyribokinase (EC 2.7.1.15), no gene assigned.
- ATP + Glycerate => ADP + 2-Phospho-D-glycerate in the cytosol. glycerate kinase (EC 2.7.1.31), no gene assigned.